Peptidoglycan biosynthesis - Actinomyces lilanjuaniae
KEGG pathway alil00550
Organism: Actinomyces lilanjuaniae (Prokaryotes > Bacteria > Actinomycetota > Actinomyces)
Projected from a reference pathway through KEGG orthologs, so not all of it need apply to this organism.
Only part of this genome's gene assignments is listed here.
Class: Metabolism > Glycan biosynthesis and metabolism

Reactions
  UDP-N-acetyl-alpha-D-glucosamine => UDP-N-acetyl-3-(1-carboxyvinyl)-D-glucosamine. Phosphoenolpyruvate + UDP-N-acetyl-alpha-D-glucosamine <=> UDP-N-acetyl-3-(1-carboxyvinyl)-D-glucosamine + Orthophosphate (R00660, EC 2.5.1.7). Catalysed by UDP-N-acetylglucosamine 1-carboxyvinyltransferase: murA (D5R93_08405).
  UDP-N-acetylmuramoyl-L-alanine => UDP-N-acetylmuramoyl-L-alanyl-D-glutamate. ATP + UDP-N-acetylmuramoyl-L-alanine + D-Glutamate <=> ADP + Orthophosphate + UDP-N-acetylmuramoyl-L-alanyl-D-glutamate (R02783, EC 6.3.2.9). Catalysed by UDP-N-acetylmuramoylalanine--D-glutamate ligase: murD (D5R93_05130).
  Undecaprenyl-diphospho-N-acetylmuramoyl-(N-acetylglucosamine)-L-alanyl-gamma-D-glutamyl-L-lysyl-D-alanyl-D-alanine => Undecaprenyl-diphospho-N-acetylmuramoyl-(N-acetylglucosamine)-L-alanyl-D-isoglutaminyl-L-lysyl-D-alanyl-D-alanine. ATP + Undecaprenyl-diphospho-N-acetylmuramoyl-(N-acetylglucosamine)-L-alanyl-gamma-D-glutamyl-L-lysyl-D-alanyl-D-alanine + Ammonia <=> ADP + Orthophosphate + Undecaprenyl-diphospho-N-acetylmuramoyl-(N-acetylglucosamine)-L-alanyl-D-isoglutaminyl-L-lysyl-D-alanyl-D-alanine (R05030, EC 6.3.5.13). Catalysed by lipid II isoglutaminyl synthase (glutamine-hydrolysing): D5R93_00965.
  trans,trans-Farnesyl diphosphate => di-trans,poly-cis-Undecaprenyl diphosphate. trans,trans-Farnesyl diphosphate + 8 Isopentenyl diphosphate <=> di-trans,poly-cis-Undecaprenyl diphosphate + 8 Diphosphate (R06447, EC 2.5.1.31). Catalysed by undecaprenyl diphosphate synthase: uppS (D5R93_07550).
